Organism: Porphyromonas asaccharolytica DSM 20707. Proteins placed by automatic annotation (unreviewed entries).

Sub-pathway: pyridoxal 5'-phosphate from pyridoxine 5'-phosphate
Step 1 of 1: pyridoxal 5'-phosphate synthase (EC 1.4.3.5). Genes: pdxH (Poras_1607, F4KP09)
  pyridoxine 5'-phosphate + O2 = pyridoxal 5'-phosphate + H2O2 [RHEA:15149]
  pyridoxamine 5'-phosphate + O2 + H2O = pyridoxal 5'-phosphate + H2O2 + NH4(+) [RHEA:15817]

Pathway: pyridoxal 5'-phosphate salvage (cofactor metabolism) in Porphyromonas asaccharolytica DSM 20707.
